A KEGG organism pathway
Organism: Pseudooceanicola spongiae (Prokaryotes > Bacteria > Alphaproteobacteria > Pseudooceanicola)
Derived from the reference map by orthology, which does not show that the pathway is active here.

Genes
* hfq (F3W81_04975): RNA chaperone Hfq [K03666]
* F3W81_04325: 3-deoxy-7-phosphoheptulonate synthase class II [K01626; EC 2.5.1.54]
* F3W81_07990: response regulator [K07667]
* F3W81_03090: extracellular solute-binding protein [K02055]
* F3W81_03155: extracellular solute-binding protein [K02055]
* F3W81_03565: extracellular solute-binding protein [K02055]
* F3W81_11255: extracellular solute-binding protein [K02055]
* F3W81_13985: extracellular solute-binding protein [K02055]
* F3W81_19070: extracellular solute-binding protein [K02055]
* F3W81_03080: ABC transporter permease subunit [K02053]
* F3W81_03140: ABC transporter permease subunit [K02053]
* F3W81_03555: ABC transporter permease subunit [K02053]
* F3W81_11265: ABC transporter permease subunit [K02053]
* F3W81_13975: ABC transporter permease subunit [K02053]
* F3W81_19055: ABC transporter permease subunit [K02053]
* F3W81_03085: ABC transporter permease subunit [K02054]
* F3W81_03145: ABC transporter permease subunit [K02054]
* F3W81_03560: ABC transporter permease subunit [K02054]
* F3W81_11260: ABC transporter permease subunit [K02054]
* F3W81_13980: ABC transporter permease subunit [K02054]
* F3W81_19060: ABC transporter permease subunit [K02054]
* F3W81_03075: ATP-binding cassette domain-containing protein [K02052]
* F3W81_03150: ATP-binding cassette domain-containing protein [K02052]
* F3W81_03550: ATP-binding cassette domain-containing protein [K02052]
* F3W81_11250: ATP-binding cassette domain-containing protein [K02052]
* potA (F3W81_13990): polyamine ABC transporter ATP-binding protein [K02052]
* F3W81_19065: ATP-binding cassette domain-containing protein [K02052]
* F3W81_12345: ABC transporter substrate-binding protein [K01999]
* F3W81_03040: ABC transporter substrate-binding protein [K01999]
* F3W81_08360: ABC transporter substrate-binding protein [K01999]
* F3W81_08870: ABC transporter substrate-binding protein [K01999]
* F3W81_09365: ABC transporter substrate-binding protein [K01999]
* F3W81_10810: ABC transporter substrate-binding protein [K01999]
* F3W81_11515: ABC transporter substrate-binding protein [K01999]
* F3W81_13115: ABC transporter substrate-binding protein [K01999]
* F3W81_13525: ABC transporter substrate-binding protein [K01999]
* F3W81_16995: ABC transporter substrate-binding protein [K01999]
* F3W81_17835: ABC transporter substrate-binding protein [K01999]
* F3W81_18720: ABC transporter substrate-binding protein [K01999]
* F3W81_12315: branched-chain amino acid ABC transporter permease [K01997]
* F3W81_08375: branched-chain amino acid ABC transporter permease [K01997]
* F3W81_03025: branched-chain amino acid ABC transporter permease [K01997]
* F3W81_08865: branched-chain amino acid ABC transporter permease [K01997]
* F3W81_09370: branched-chain amino acid ABC transporter permease [K01997]
* F3W81_10825: branched-chain amino acid ABC transporter permease [K01997]
* F3W81_11535: branched-chain amino acid ABC transporter permease [K01997]
* F3W81_13130: branched-chain amino acid ABC transporter permease [K01997]
* F3W81_13520: branched-chain amino acid ABC transporter permease [K01997]
* F3W81_17840: branched-chain amino acid ABC transporter permease [K01997]
* F3W81_18725: branched-chain amino acid ABC transporter permease [K01997]
* F3W81_03020: branched-chain amino acid ABC transporter permease [K01998]
* F3W81_08380: branched-chain amino acid ABC transporter permease [K01998]
* F3W81_08860: branched-chain amino acid ABC transporter permease [K01998]
* F3W81_10830: branched-chain amino acid ABC transporter permease [K01998]
* F3W81_11530: branched-chain amino acid ABC transporter permease [K01998]
* F3W81_12310: branched-chain amino acid ABC transporter permease [K01998]
* F3W81_13120: branched-chain amino acid ABC transporter permease [K01998]
* F3W81_13515: branched-chain amino acid ABC transporter permease [K01998]
* F3W81_17845: branched-chain amino acid ABC transporter permease [K01998]
* F3W81_18730: branched-chain amino acid ABC transporter permease [K01998]
* F3W81_03035: ATP-binding cassette domain-containing protein [K01995]
* F3W81_08365: ATP-binding cassette domain-containing protein [K01995]
* F3W81_08855: ATP-binding cassette domain-containing protein [K01995]
* F3W81_09380: ATP-binding cassette domain-containing protein [K01995]
* F3W81_10815: ATP-binding cassette domain-containing protein [K01995]
* F3W81_11525: ATP-binding cassette domain-containing protein [K01995]
* F3W81_12325: ATP-binding cassette domain-containing protein [K01995]
* F3W81_13135: ATP-binding cassette domain-containing protein [K01995]
* F3W81_13510: ATP-binding cassette domain-containing protein [K01995]
* F3W81_17850: ATP-binding cassette domain-containing protein [K01995]
* F3W81_18735: ATP-binding cassette domain-containing protein [K01995]
* F3W81_18740: ATP-binding cassette domain-containing protein [K01996]
* F3W81_03030: ATP-binding cassette domain-containing protein [K01996]
* F3W81_08370: ATP-binding cassette domain-containing protein [K01996]
* F3W81_09385: ATP-binding cassette domain-containing protein [K01996]
* F3W81_10820: ATP-binding cassette domain-containing protein [K01996]
* F3W81_11520: ATP-binding cassette domain-containing protein [K01996]
* F3W81_12320: ATP-binding cassette domain-containing protein [K01996]
* F3W81_13110: ATP-binding cassette domain-containing protein [K01996]
* F3W81_13505: ATP-binding cassette domain-containing protein [K01996]
* F3W81_17855: ATP-binding cassette domain-containing protein [K01996]
* F3W81_00245: AMP-binding protein [K01897; EC 6.2.1.3]
* F3W81_13140: AMP-binding protein [K01897; EC 6.2.1.3]
* F3W81_13470: AMP-binding protein [K01897; EC 6.2.1.3]
* F3W81_12960: transcriptional repressor [K09823]
* ribA (F3W81_16070): GTP cyclohydrolase II [K01497; EC 3.5.4.25]
* ribD (F3W81_08130): bifunctional diaminohydroxyphosphoribosylaminopyrimidine deaminase/5-amino-6-(5-phosphoribosylamino)uracil reductase RibD [K11752; EC 3.5.4.26, 1.1.1.193]
* F3W81_00145: oligopeptide ABC transporter substrate-binding protein OppA [K15580]
* oppB (F3W81_00140): oligopeptide ABC transporter permease OppB [K15581]
* F3W81_00135: ABC transporter permease subunit [K15582]
* oppD (F3W81_00130): oligopeptide ABC transporter ATP-binding protein OppD [K15583]
* F3W81_00125: ATP-binding cassette domain-containing protein [K10823]
* F3W81_02365: ABC transporter substrate-binding protein [K02035]
* F3W81_03665: ABC transporter substrate-binding protein [K02035]
* F3W81_04895: ABC transporter substrate-binding protein [K02035]
* F3W81_05260: diguanylate cyclase [K02035]
* F3W81_05870: ABC transporter substrate-binding protein [K02035]
* F3W81_06480: twin-arginine translocation signal domain-containing protein [K02035]
* F3W81_07460: peptide ABC transporter substrate-binding protein [K02035]
* F3W81_08025: ABC transporter substrate-binding protein [K02035]
* F3W81_09245: ABC transporter substrate-binding protein [K02035]
* F3W81_10065: ABC transporter permease subunit [K02035]
* F3W81_11345: ABC transporter substrate-binding protein [K02035]
* F3W81_11675: ABC transporter substrate-binding protein [K02035]
* F3W81_13435: ABC transporter substrate-binding protein [K02035]
* F3W81_15490: ABC transporter substrate-binding protein [K02035]
* F3W81_20540: ABC transporter substrate-binding protein [K02035]
* F3W81_03660: ABC transporter permease subunit [K02033]
* F3W81_11335: ABC transporter permease subunit [K02033]
* F3W81_02360: ABC transporter permease subunit [K02033]
* F3W81_05265: ABC transporter permease subunit [K02033]
* F3W81_05875: ABC transporter permease subunit [K02033]
* F3W81_06475: ABC transporter permease subunit [K02033]
* F3W81_07465: ABC transporter permease subunit [K02033]
* F3W81_08020: ABC transporter permease subunit [K02033]
* F3W81_09240: ABC transporter permease subunit [K02033]
* F3W81_11670: ABC transporter permease subunit [K02033]
* F3W81_13430: ABC transporter permease subunit [K02033]
* F3W81_15485: ABC transporter permease subunit [K02033]
* F3W81_20545: ABC transporter permease subunit [K02033]
* F3W81_03655: ABC transporter permease subunit [K02034]
* F3W81_02355: ABC transporter permease subunit [K02034]
* F3W81_05270: ABC transporter permease subunit [K02034]
* F3W81_05880: ABC transporter permease subunit [K02034]
* F3W81_06470: ABC transporter permease subunit [K02034]
* F3W81_07470: ABC transporter permease subunit [K02034]
* F3W81_08015: ABC transporter permease subunit [K02034]
* F3W81_09235: ABC transporter permease subunit [K02031]
* F3W81_10070: ABC transporter permease subunit [K02034]
* F3W81_11340: ABC transporter permease subunit [K02034]
* F3W81_11665: ABC transporter permease subunit [K02034]
* F3W81_13425: ABC transporter permease subunit [K02034]
* F3W81_15480: ABC transporter permease subunit [K02034]
* F3W81_20550: ABC transporter permease subunit [K02034]
* F3W81_02345: ATP-binding cassette domain-containing protein [K02031]
* F3W81_03650: ATP-binding cassette domain-containing protein [K02031]
* F3W81_05275: dipeptide ABC transporter ATP-binding protein [K02031]
* F3W81_05885: dipeptide ABC transporter ATP-binding protein [K02031]
* F3W81_06465: ATP-binding cassette domain-containing protein [K02031]
* F3W81_08000: ATP-binding cassette domain-containing protein [K02031]
* F3W81_10075: ATP-binding cassette domain-containing protein [K02031]
* F3W81_11355: dipeptide ABC transporter ATP-binding protein [K02031]
* F3W81_11680: dipeptide ABC transporter ATP-binding protein [K02031]
* F3W81_13420: dipeptide ABC transporter ATP-binding protein [K02031]
* F3W81_15475: ATP-binding cassette domain-containing protein [K02031]
* F3W81_20555: dipeptide ABC transporter ATP-binding protein [K02031]
* F3W81_02350: ATP-binding cassette domain-containing protein [K02032]
* F3W81_03645: ATP-binding cassette domain-containing protein [K02032]
* F3W81_15470: ATP-binding cassette domain-containing protein [K02032]
* F3W81_07995: ATP-binding cassette domain-containing protein [K02032]
* yidC (F3W81_19850): membrane protein insertase YidC [K03217]
* secE (F3W81_19545): preprotein translocase subunit SecE [K03073]
* secG (F3W81_08625): preprotein translocase subunit SecG [K03075]
* secY (F3W81_19740): preprotein translocase subunit SecY [K03076]
* yajC (F3W81_02070): preprotein translocase subunit YajC [K03210]
* secA (F3W81_15345): preprotein translocase subunit SecA [K03070; EC 7.4.2.8]
* ftsY (F3W81_09705): signal recognition particle-docking protein FtsY [K03110]
* secB (F3W81_15085): protein-export chaperone SecB [K03071]
* F3W81_12875: signal recognition particle protein [K03106; EC 3.6.5.4]

This pathway is Quorum sensing - Pseudooceanicola spongiae.
KEGG pathway pshq02024
Class: Cellular Processes > Cellular community - prokaryotes
